# RNA processing > pre-RNA splicing > U2-type-intron-specific major spliceosome > U2 small nuclear ribonucleoprotein particle (snRNP) > snRNP-associated protein (SR140)

Organism: Solanum lycopersicum
Source: MapMan bin assignment (MapMan store resource 539)

Genes assigned to this bin (1):
- Solyc03g025280

Identifier: 16.1.1.2.9
Parent bin: RNA processing > pre-RNA splicing > U2-type-intron-specific major spliceosome > U2 small nuclear ribonucleoprotein particle (snRNP)
